RNA biosynthesis > RNA polymerase II-dependent transcription > transcription co-activation
Triticum dicoccoides, MapMan bin assignment (PLAZA 5.0)

Identifier: 15.3.4
Parent bin: RNA biosynthesis > RNA polymerase II-dependent transcription
Child terms with annotated genes: RNA biosynthesis > RNA polymerase II-dependent transcription > transcription co-activation > TAF module shared with SAGA/TFIId complexes (25); RNA biosynthesis > RNA polymerase II-dependent transcription > transcription co-activation > TFIId complex (33); RNA biosynthesis > RNA polymerase II-dependent transcription > transcription co-activation > SAGA complex (39); RNA biosynthesis > RNA polymerase II-dependent transcription > transcription co-activation > MEDIATOR complex (89)

RNA biosynthesis > RNA polymerase II-dependent transcription > transcription co-activation > TAF module shared with SAGA/TFIId complexes (25):
- LOC119357639 (transcription initiation factor TFIID subunit 6-like)
- TRIDC3BG075420
- TRIDC3BG062260
- TRIDC3AG055260
- TRIDC5AG047050
- LOC119331355 (transcription initiation factor TFIID subunit 10-like)
- LOC119301644 (transcription initiation factor TFIID subunit 10-like)
- TRIDC3AG058530
- LOC119315058 (transcription initiation factor TFIID subunit 6-like)
- TRIDC7AG071220
- TRIDC3BG062220
- LOC119277586 (transcription initiation factor TFIID subunit 12b-like)
- TRIDC6AG022860
- TRIDC3AG055240
- LOC119309553 (transcription initiation factor TFIID subunit 10-like)
- LOC119338329 (transcription initiation factor TFIID subunit 10-like)
- TRIDC5BG050880
- TRIDC6BG028540
- TRIDC7AG065250
- TRIDC3AG055250
- TRIDC3BG062230
- TRIDC3BG065520
- TRIDC3AG066500
- TRIDC3AG053370
- LOC119269577 (transcription initiation factor TFIID subunit 12b-like)

RNA biosynthesis > RNA polymerase II-dependent transcription > transcription co-activation > TFIId complex (33):
LOC119267651, LOC119268506, LOC119276394, LOC119285926, LOC119287135, LOC119294564, LOC119296116, LOC119298842, LOC119300968, LOC119301253, LOC119308788, LOC119326516, LOC119330054, LOC119337533, LOC119337877, TRIDC1AG015210, TRIDC1BG019060, TRIDC1BG023550, TRIDC3AG039790, TRIDC3BG044890, TRIDC4AG061240, TRIDC4AG066240, TRIDC5AG011880, TRIDC5AG033330, TRIDC5BG013940,
TRIDC5BG035230, TRIDC6AG037530, TRIDC7AG004010, TRIDC7AG008750, TRIDC7AG062840, TRIDC7AG072340, TRIDC7AG072350, TRIDC7BG068470

RNA biosynthesis > RNA polymerase II-dependent transcription > transcription co-activation > SAGA complex (39):
LOC119365986, TRIDC1AG015210, LOC119316317, TRIDC1BG039050, LOC119279104, TRIDC1BG024240, LOC119356756, LOC119300968, TRIDC7AG072340, TRIDC7AG072350, TRIDC2BG078660, TRIDC1BG019060, LOC119353573, LOC119354827, LOC119311835, LOC119363964, LOC119337533, TRIDC3AG001280, TRIDC2BG021380, LOC119340121, LOC119303155, TRIDC1AG033710, LOC119330054, LOC119286660, TRIDC3AG060540,
LOC119295096, LOC119307649, LOC119308079, TRIDC2AG072460, LOC119299556, TRIDC3BG068530, TRIDC3AG073240, LOC119330860, LOC119302293, TRIDC7BG068470, TRIDC1AG020570, TRIDC3BG084410, TRIDC1AG033750, TRIDC1AG019380

RNA biosynthesis > RNA polymerase II-dependent transcription > transcription co-activation > MEDIATOR complex (89):
LOC119266914, LOC119273834, LOC119274690, LOC119275639, LOC119275781, LOC119277983, LOC119286115, LOC119287251, LOC119292166, LOC119295685, LOC119298967, LOC119301214, LOC119301258, LOC119302172, LOC119304253, LOC119307281, LOC119308794, LOC119311367, LOC119313013, LOC119316498, LOC119318239, LOC119322033, LOC119322766, LOC119325564, LOC119326033,
LOC119329218, LOC119329935, LOC119330515, LOC119330530, LOC119331810, LOC119332441, LOC119333393, LOC119337912, LOC119337990, LOC119338259, LOC119338365, LOC119339445, LOC119340994, LOC119352124, LOC119353263, LOC119354967, LOC119356628, LOC119356713, LOC119362763, LOC119363627, LOC119363667, LOC119364105, LOC119365841, LOC119365943, LOC119365949,
TRIDC1AG016850, TRIDC1AG020370, TRIDC1AG025940, TRIDC1AG038700, TRIDC1BG018070, TRIDC1BG018340, TRIDC1BG024560, TRIDC1BG031070, TRIDC1BG043980, TRIDC2AG018080, TRIDC2AG032060, TRIDC2AG032580, TRIDC2AG072030, TRIDC2BG077970, TRIDC3AG000080, TRIDC3AG003870, TRIDC3AG025130, TRIDC3AG058360, TRIDC3BG006410, TRIDC4AG060910, TRIDC5AG033550, TRIDC5AG033560, TRIDC5AG046910, TRIDC5AG048960, TRIDC5AG052900,
TRIDC5AG054870, TRIDC5BG009750, TRIDC5BG030080, TRIDC5BG035390, TRIDC5BG046200, TRIDC5BG050730, TRIDC5BG057030, TRIDC5BG058740, TRIDC6AG004420, TRIDC6AG024870, TRIDC6AG044810, TRIDC7AG043020, TRIDC7BG028020, TRIDC7BG034340
